Carbohydrate metabolism > ribose metabolism > ribokinase
Marchantia polymorpha, MapMan bin assignment (PLAZA 5.0)

Identifier: 3.8.1
Parent bin: Carbohydrate metabolism > ribose metabolism

Genes assigned to this bin (1):
- Mapoly0014s0091
